Organism: Selaginella moellendorffii
Source: MapMan bin assignment (PLAZA 5.0)

Genes assigned to this bin (1):
- SMO351G0605

MapMan bin: Secondary metabolism > phenolics > p-coumaroyl-CoA biosynthesis > phenylalanine ammonia lyase activity > substrate adaptor of regulatory SCF ubiquitin ligase (KFB-PAL)
Identifier: 9.2.1.1.2
Parent bin: Secondary metabolism > phenolics > p-coumaroyl-CoA biosynthesis > phenylalanine ammonia lyase activity
